Tyrosine metabolism in Erysipelatoclostridium sp2 (metagenomic species pangenome msp_0623)
Subsystem of Gut microbiome atlas model msp_0623, a genome-scale metabolic model of Erysipelatoclostridium sp2 (metagenomic species pangenome msp_0623). It holds 3 reactions.
The model file names no subsystems; reactions are grouped by the subsystem or pathway that their identifiers have in BiGG, VMH, KEGG or MetaCyc, so a group may be only a fragment of its pathway.

1. 3-Fumarylpyruvate acylhydrolase (rxn00801), EC 3.7.1.5
   H2O + 3-Fumarylpyruvate -> Pyruvate + H+ + Fumarate  (cytosol)

2. 4-Hydroxyphenylacetate:CoA ligase (AMP-forming) (rxn01946), EC 6.2.1.30, 6.2.1.-
   ATP + CoA + H+ + 4-Hydroxyphenylacetate -> PPi + AMP + 4-Hydroxyphenylacetyl-CoA  (cytosol)

3. 3,4-Dihydroxyphenylethyleneglycol:NAD+ oxidoreductase (rxn03333), EC 1.1.1.1
   NADH + H+ + 3,4-Dihydroxymandelaldehyde -> NAD + 3,4-Dihydroxyphenylethyleneglycol  (cytosol)